Pyrimidine metabolism - Metamycoplasma salivarium
KEGG pathway msai00240
Organism: Metamycoplasma salivarium (Prokaryotes > Bacteria > Mycoplasmatota > Metamycoplasma)
The steps and any description are KEGG's general ones. This genome's genes are matched to them by orthology.
Class: Metabolism > Nucleotide metabolism

Pyrimidine ribonucleotide biosynthesis, UMP => UDP/UTP,CDP/CTP (module M00052, partly present)
1. UMP <=> UDP. ATP + UMP <=> ADP + UDP (R00158, EC 2.7.4.22). Catalysed by uridylate kinase: pyrH_2 (NCTC10113_01347).
2. UDP <=> UTP. Reaction R00156. No gene is listed for this step.
3. UTP => CTP. ATP + UTP + Ammonia <=> ADP + Orthophosphate + CTP (R00571, EC 6.3.4.2). Catalysed by CTP synthase: pyrG_2 (NCTC10113_01069). Alternatively: ATP + UTP + L-Glutamine + H2O <=> ADP + Orthophosphate + CTP + L-Glutamate (R00573, EC 6.3.4.2). Catalysed by CTP synthase: pyrG_2.
4. CTP <=> CDP. Reaction R00570. No gene is listed for this step.

Further reactions
* dTMP => dTDP. ATP + dTMP <=> ADP + dTDP (R02094, EC 2.7.4.9). Catalysed by dTMP kinase: tmk_2 (NCTC10113_01168).
* Uracil => UMP. UMP + Diphosphate <=> Uracil + 5-Phospho-alpha-D-ribose 1-diphosphate (R00966, EC 2.4.2.9). Catalysed by uracil phosphoribosyltransferase: upp_2 (NCTC10113_00980).
* Uridine <=> Uracil. Uridine + Orthophosphate <=> Uracil + alpha-D-Ribose 1-phosphate (R01876, EC 2.4.2.2). Catalysed by pyrimidine-nucleoside phosphorylase: pdp_2 (NCTC10113_00982).
* dUMP => dUDP. ATP + dUMP <=> ADP + dUDP (R02098, EC 2.7.4.9). Catalysed by dTMP kinase: tmk_2.
* Deoxyuridine => dUMP. ATP + Deoxyuridine <=> ADP + dUMP (R02099, EC 2.7.1.21). Catalysed by thymidine kinase: tdk_2 (NCTC10113_01164).
* Deoxyuridine <=> Uracil. Deoxyuridine + Orthophosphate <=> Uracil + 2-Deoxy-D-ribose 1-phosphate (R02484, EC 2.4.2.2). Catalysed by pyrimidine-nucleoside phosphorylase: pdp_2.
* Thymidine => dTMP. ATP + Thymidine <=> ADP + dTMP (R01567, EC 2.7.1.21). Catalysed by thymidine kinase: tdk_2.
* Thymidine <=> Thymine + 2-Deoxy-D-ribose 1-phosphate. Thymidine + Orthophosphate <=> Thymine + 2-Deoxy-D-ribose 1-phosphate (R01570, EC 2.4.2.2). Catalysed by pyrimidine-nucleoside phosphorylase: pdp_2.
* Cytosine <=> Cytidine. Cytidine + Orthophosphate <=> Cytosine + alpha-D-Ribose 1-phosphate (R02296, EC 2.4.2.2). Catalysed by pyrimidine-nucleoside phosphorylase: pdp_2.
* CMP <=> CDP. ATP + CMP <=> ADP + CDP (R00512, EC 2.7.4.25). Catalysed by CMP/dCMP kinase: cmk_2 (NCTC10113_01083).
* dCMP <=> dCDP. ATP + dCMP <=> ADP + dCDP (R01665, EC 2.7.4.25). Catalysed by CMP/dCMP kinase: cmk_2.
* Deoxycytidine => Deoxyuridine. Deoxycytidine + H2O <=> Deoxyuridine + Ammonia (R02485, EC 3.5.4.5). Catalysed by cytidine deaminase: cdd (NCTC10113_00994).
* Cytidine => Uridine. Cytidine + H2O <=> Uridine + Ammonia (R01878, EC 3.5.4.5). Catalysed by cytidine deaminase: cdd.
